Siroheme biosynthesis in Thioalkalivibrio denitrificans

Class: Porphyrin-containing compound metabolism. Proteins placed by automatic annotation (unreviewed entries).

Sub-pathway: precorrin-2 from uroporphyrinogen III
Step 1 of 1: uroporphyrinogen-III C-methyltransferase (EC 2.1.1.107); sirohydrochlorin ferrochelatase (EC 4.99.1.4); precorrin-2 dehydrogenase (EC 1.3.1.76). Genes: cysG (B1C78_14745, A0A1V3NBR3)
  uroporphyrinogen III + 2 S-adenosyl-L-methionine = precorrin-2 + 2 S-adenosyl-L-homocysteine + H(+) [RHEA:32459]
  siroheme + 2 H(+) = sirohydrochlorin + Fe(2+) [RHEA:24360]
  precorrin-2 + NAD(+) = sirohydrochlorin + NADH + 2 H(+) [RHEA:15613]

Not placed at a step:
Other members. Genes: B1C78_06140 (A0A1V3NL54)
